Nitrogen metabolism - Glycocaulis alkaliphilus
KEGG pathway gak00910
Organism: Glycocaulis alkaliphilus (Prokaryotes > Bacteria > Alphaproteobacteria > Glycocaulis)
Derived from the reference map by orthology, which does not show that the pathway is active here.
Only part of this genome's gene assignments is listed here.
Class: Metabolism > Energy metabolism

Reactions
  Ammonia => L-Glutamine. ATP + L-Glutamate + Ammonia <=> ADP + Orthophosphate + L-Glutamine (R00253, EC 6.3.1.2). Catalysed by glutamine synthetase: X907_1713.
  L-Glutamate <=> Ammonia. L-Glutamate + NAD+ + H2O <=> 2-Oxoglutarate + Ammonia + NADH + H+ (R00243, EC 1.4.1.2). Catalysed by glutamate dehydrogenase: X907_2887.
  L-Glutamate <=> Ammonia. L-Glutamate + NADP+ + H2O <=> 2-Oxoglutarate + Ammonia + NADPH + H+ (R00248, EC 1.4.1.13). Catalysed by glutamate synthase (NADPH) large chain: X907_2767; glutamate synthase (NADPH) small chain: X907_2766.
  L-Glutamine => L-Glutamate. 2 L-Glutamate + NADP+ <=> L-Glutamine + 2-Oxoglutarate + NADPH + H+ (R00114, EC 1.4.1.13). Catalysed by glutamate synthase (NADPH) large chain: X907_2767; glutamate synthase (NADPH) small chain: X907_2766.
  CO2 => HCO3-. HCO3- + H+ <=> CO2 + H2O (R10092, EC 4.2.1.1). Catalysed by carbonic anhydrase: X907_2509; carbonic anhydrase: X907_1036.
  2-Nitropropane => Nitrite. Ethylnitronate + Oxygen + Reduced FMN <=> Acetaldehyde + Nitrite + FMN + H2O (R00025, EC 1.13.12.16). Catalysed by nitronate monooxygenase: X907_1015, X907_1237.
